One subsystem of EMBL GEMs Legionella shakespearei DSM 23087, a genome-scale metabolic model of Legionella shakespearei DSM 23087: 17 reactions and 26 genes.
The model file names no subsystems; reactions are grouped by the subsystem or pathway that their identifiers have in BiGG, VMH, KEGG or MetaCyc, so a group may be only a fragment of its pathway.

1. Cytochrome oxidase bd (ubiquinol-8: 2 protons)
   2 H+ [cytosol] + 0.5 O2 [cytosol] + Ubiquinol-8 [cytosol] → H2O [cytosol] + Ubiquinone-8 [cytosol] + 2 H+ [extracellular space]
   Genes: WP_018577733.1 and WP_018577734.1

2. Cytochrome oxidase bd (ubiquinol-8: 2 protons) (periplasm)
   2 H+ [cytosol] + 0.5 O2 [cytosol] + Ubiquinol-8 [cytosol] → H2O [cytosol] + Ubiquinone-8 [cytosol] + 2 H+ [periplasm]
   Genes: (WP_018577733.1 and WP_018577734.1) or (WP_018577974.1 and WP_018577975.1)

3. Glycerol-3-phosphate dehydrogenase (ubiquinone-8)
   Glycerol 3-phosphate + Ubiquinone-8 → Dihydroxyacetone phosphate + Ubiquinol-8  (cytosol)
   Genes: WP_018576575.1

4. NADH dehydrogenase (ubiquinone-8 )
   H+ + NADH + Ubiquinone-8 → NAD+ + Ubiquinol-8  (cytosol)
   Genes: WP_018577231.1

5. NADH dehydrogenase (demethylmenaquinone-8 & 0 protons)
   2-Demethylmenaquinone 8 + H+ + NADH → 2-Demethylmenaquinol 8 + NAD+  (cytosol)
   Genes: WP_018577231.1

6. NADPH Quinone Reductase (Ubiquinone-8)
   H+ + NADPH + Ubiquinone-8 → NADP+ + Ubiquinol-8  (cytosol)
   Genes: WP_018577380.1

7. NAD transhydrogenase, EC 1.6.1.3
   NAD+ + NADPH → NADH + NADP+  (cytosol)
   Genes: (WP_018577486.1 and WP_018577488.1) or (WP_018577487.1 and WP_018577488.1)

8. Pyruvate oxidase
   H2O + Pyruvate + Ubiquinone-8 → Acetate + CO2 + Ubiquinol-8  (cytosol)
   Genes: WP_018578397.1

9. Succinate dehydrogenase (irreversible)
   Ubiquinone-8 + Succinate → Fumarate + Ubiquinol-8  (cytosol)
   Genes: WP_018576057.1 and WP_018576059.1 and WP_026253833.1 and WP_026253834.1

10. NAD(P) transhydrogenase, EC 1.6.1.1
   NADH [cytosol] + NADP+ [cytosol] + 2 H+ [extracellular space] → 2 H+ [cytosol] + NAD+ [cytosol] + NADPH [cytosol]
   Genes: WP_018577486.1 and WP_018577488.1

11. NAD(P) transhydrogenase (periplasm), EC 1.6.1.1
   NADH [cytosol] + NADP+ [cytosol] + 2 H+ [periplasm] → 2 H+ [cytosol] + NAD+ [cytosol] + NADPH [cytosol]
   Genes: (WP_018577486.1 and WP_018577488.1) or (WP_018577487.1 and WP_018577488.1)

12. Thioredoxin reductase (NADPH), EC 1.8.1.9
   H+ + NADPH + Oxidized thioredoxin → NADP+ + Reduced thioredoxin  (cytosol)
   Genes: WP_018576574.1 or WP_018576626.1 or (WP_018576574.1 and WP_018576626.1) or (WP_018576626.1 and WP_018578394.1)

13. CYO1b
   0.5 O2 + 2 Ferrocytochrome c C42H53FeN8O6S2 → H2O + 2 Ferricytochrome c  (cytosol)
   Genes: WP_018578351.1 and WP_018578352.1 and WP_018578353.1 and WP_026254032.1

14. CYO1 KT
   2 H+ [cytosol] + Ubiquinol-8 [cytosol] + 2 Ferricytochrome c [cytosol] → Ubiquinone-8 [cytosol] + 2 H+ [periplasm] + 2 Ferrocytochrome c C42H53FeN8O6S2 [cytosol]
   Genes: WP_018575977.1 and WP_018575978.1 and WP_018575979.1

15. Cytochrome oxidase bd (menaquinol-8: 2 protons) (periplasm)
   2 H+ [cytosol] + Menaquinol 8 [cytosol] + 0.5 O2 [cytosol] → H2O [cytosol] + Menaquinone 8 [cytosol] + 2 H+ [periplasm]
   Genes: WP_018577733.1 and WP_018577734.1

16. NADH dehydrogenase (menaquinone-8 & 0 protons)
   H+ + Menaquinone 8 + NADH → Menaquinol 8 + NAD+  (cytosol)
   Genes: WP_018577231.1 or WP_018577827.1

17. NADPH Quinone Reductase (Menaquinone-8)
   H+ + Menaquinone 8 + NADPH → Menaquinol 8 + NADP+  (cytosol)
   Genes: WP_018577827.1

Genes: WP_018578351.1, WP_018578352.1, WP_018578353.1, WP_026254032.1, WP_018575977.1, WP_018575978.1, WP_018575979.1, WP_018577733.1, WP_018577734.1, WP_018577974.1, WP_018577975.1, WP_018576575.1, WP_018577231.1, WP_018577827.1, WP_018577380.1, WP_018577486.1, WP_018577488.1, WP_018577487.1, WP_018578397.1, WP_018576057.1, WP_018576059.1, WP_026253833.1, WP_026253834.1, WP_018576574.1, WP_018576626.1, WP_018578394.1

Subsystem: Oxidative Phosphorylation